EMBL GEMs Gracilibacillus lacisalsi DSM 19029: Cysteine Metabolism
Organism: Gracilibacillus lacisalsi DSM 19029
12 reactions and 15 genes.
The model file names no subsystems; reactions are grouped by the subsystem or pathway that their identifiers have in BiGG, VMH, KEGG or MetaCyc, so a group may be only a fragment of its pathway.

1. Alanyl aminopeptidase (cys-gly) (AMPTASECG), EC 3.4.13.18
   Cys-Gly + H2O -> L-Cysteine + Glycine  (cytosol)
   Genes: WP_018931488.1

2. Cysteine synthase  Thiosulfate (AHSERL4), EC 2.5.1.47, 2.5.1.49, 4.2.99.8
   O-Acetyl-L-serine + Reduced thioredoxin + Thiosulfate <-> Acetate + L-Cysteine + H+ + Sulfite + Oxidized thioredoxin  (cytosol)
   Genes: WP_018934263.1

3. Cysteine Desulfhydrase (CYSDS), EC 4.4.1.8
   L-Cysteine + H2O -> Hydrogen sulfide + Ammonium + Pyruvate  (cytosol)
   Genes: WP_018933649.1

4. Cysteine synthase (CYSS), EC 2.5.1.65
   O-Acetyl-L-serine + Hydrogen sulfide -> Acetate + L-Cysteine + H+  (cytosol)
   Genes: WP_018930959.1 or WP_018933967.1

5. Cysteine desulfurase (CYSDSF)
   L-Cysteine -> L-Alanine + Sulfur  (cytosol)
   Genes: WP_018931488.1

6. Cysteine synthase (CYSS_2), EC 2.5.1.47, 2.5.1.65
   O-Acetyl-L-serine + Hydrogen sulfide -> Acetate + L-Cysteine  (cytosol)
   Genes: WP_018934263.1

7. Sulfate adenyltransferase (SADT2), EC 2.7.7.4
   ATP + GTP + H2O + Sulfate -> Adenosine 5'-phosphosulfate + GDP + Phosphate + Diphosphate  (cytosol)
   Genes: WP_018934209.1

8. Adenylyl-sulfate kinase (ADSK), EC 2.7.1.25
   Adenosine 5'-phosphosulfate + ATP -> ADP + H+ + 3'-Phosphoadenylyl sulfate  (cytosol)
   Genes: WP_018931814.1 or WP_051084498.1

9. Phosphoadenylyl-sulfate reductase (thioredoxin) (PAPSR), EC 1.8.4.8
   3'-Phosphoadenylyl sulfate + Reduced thioredoxin -> 2 H+ + Adenosine 3',5'-bisphosphate + Sulfite + Oxidized thioredoxin  (cytosol)
   Genes: WP_018931318.1 or WP_018931810.1

10. 3',5'-bisphosphate nucleotidase (BPNT), EC 3.1.3.7
   H2O + Adenosine 3',5'-bisphosphate -> AMP + Phosphate  (cytosol)
   Genes: WP_018930670.1

11. Serine O-acetyltransferase (SERAT), EC 2.3.1.30
   Acetyl-CoA + L-Serine <-> O-Acetyl-L-serine + CoA  (cytosol)
   Genes: WP_018933358.1 or WP_018934190.1

12. O-acetyl-L-serine sulfhydrylase (SLCYSS), EC 2.5.1.47
   O-Acetyl-L-serine + Thiosulfate -> Acetate + S-Sulfo-L-cysteine  (cytosol)
   Genes: WP_018934263.1 or WP_018934379.1 or WP_026287315.1

Genes: WP_018931814.1, WP_051084498.1, WP_018934263.1, WP_018931488.1, WP_018930670.1, WP_018933649.1, WP_018930959.1, WP_018933967.1, WP_018931318.1, WP_018931810.1, WP_018934209.1, WP_018933358.1, WP_018934190.1, WP_018934379.1, WP_026287315.1